A KEGG organism pathway
Organism: Corynebacterium striatum (Prokaryotes > Bacteria > Actinomycetota > Corynebacterium)
The steps and any description are KEGG's general ones. This genome's genes are matched to them by orthology.

[Reaction sequence 1]
1. D-Fructose 6-phosphate => D-Glucosamine 6-phosphate. L-Glutamine + D-Fructose 6-phosphate <=> L-Glutamate + D-Glucosamine 6-phosphate (R00768, EC 2.6.1.16). Catalysed by glutamine---fructose-6-phosphate transaminase (isomerizing): CBE89_11390.
2. D-Glucosamine 6-phosphate <=> alpha-D-Glucosamine 1-phosphate. alpha-D-Glucosamine 1-phosphate <=> D-Glucosamine 6-phosphate (R02060, EC 5.4.2.10). Catalysed by phosphoglucosamine mutase: CBE89_11415.
3. alpha-D-Glucosamine 1-phosphate => N-Acetyl-alpha-D-glucosamine 1-phosphate. Acetyl-CoA + alpha-D-Glucosamine 1-phosphate <=> CoA + N-Acetyl-alpha-D-glucosamine 1-phosphate (R05332, EC 2.3.1.157). Catalysed by bifunctional UDP-N-acetylglucosamine pyrophosphorylase / glucosamine-1-phosphate N-acetyltransferase: CBE89_09085.
4. N-Acetyl-alpha-D-glucosamine 1-phosphate => UDP-N-acetyl-alpha-D-glucosamine. UTP + N-Acetyl-alpha-D-glucosamine 1-phosphate <=> Diphosphate + UDP-N-acetyl-alpha-D-glucosamine (R00416, EC 2.7.7.23). Catalysed by bifunctional UDP-N-acetylglucosamine pyrophosphorylase / glucosamine-1-phosphate N-acetyltransferase: CBE89_09085.
5. UDP-N-acetyl-alpha-D-glucosamine => UDP-N-acetyl-3-(1-carboxyvinyl)-D-glucosamine. Phosphoenolpyruvate + UDP-N-acetyl-alpha-D-glucosamine <=> UDP-N-acetyl-3-(1-carboxyvinyl)-D-glucosamine + Orthophosphate (R00660, EC 2.5.1.7). Catalysed by UDP-N-acetylglucosamine 1-carboxyvinyltransferase: CBE89_03240.
6. UDP-N-acetyl-3-(1-carboxyvinyl)-D-glucosamine => UDP-N-acetylmuramate. UDP-N-acetylmuramate + NAD+ <=> UDP-N-acetyl-3-(1-carboxyvinyl)-D-glucosamine + NADH + H+ (R03191, EC 1.3.1.98). Catalysed by UDP-N-acetylmuramate dehydrogenase: CBE89_12395. Alternatively: UDP-N-acetylmuramate + NADP+ <=> UDP-N-acetyl-3-(1-carboxyvinyl)-D-glucosamine + NADPH + H+ (R03192, EC 1.3.1.98). Catalysed by UDP-N-acetylmuramate dehydrogenase: CBE89_12395.

[Reaction sequence 2]
1. alpha-D-Glucose => alpha-D-Glucose 6-phosphate. ATP + alpha-D-Glucose <=> ADP + alpha-D-Glucose 6-phosphate (R01786, EC 2.7.1.2). Catalysed by glucokinase: CBE89_04990. Alternatively: Polyphosphate + alpha-D-Glucose <=> Polyphosphate + alpha-D-Glucose 6-phosphate (R02189, EC 2.7.1.63). Catalysed by polyphosphate glucokinase: CBE89_06305.
2. alpha-D-Glucose 6-phosphate <=> D-Glucose 1-phosphate. D-Glucose 1-phosphate <=> alpha-D-Glucose 6-phosphate (R00959, EC 5.4.2.2). Catalysed by phosphoglucomutase: CBE89_03285.
3. D-Glucose 1-phosphate <=> UDP-glucose. UTP + D-Glucose 1-phosphate <=> Diphosphate + UDP-glucose (R00289, EC 2.7.7.9). Catalysed by UTP--glucose-1-phosphate uridylyltransferase: CBE89_09350.

[Reaction sequence 3]
1. D-Fructose 6-phosphate <=> D-Mannose 6-phosphate. D-Mannose 6-phosphate <=> D-Fructose 6-phosphate (R00772, EC 5.3.1.8). Catalysed by mannose-6-phosphate isomerase: CBE89_10195.
2. D-Mannose 6-phosphate <=> D-Mannose 1-phosphate (R01818, EC 5.4.2.8). Catalysed by phosphomannomutase: CBE89_10235.
3. D-Mannose 1-phosphate <=> GDP-mannose. GTP + D-Mannose 1-phosphate <=> Diphosphate + GDP-mannose (R00885, EC 2.7.7.13). Catalysed by mannose-1-phosphate guanylyltransferase: CBE89_10255.

[Reaction sequence 4]
1. alpha-D-Galactose => alpha-D-Galactose 1-phosphate. ATP + alpha-D-Galactose <=> ADP + alpha-D-Galactose 1-phosphate (R01092, EC 2.7.1.6). Catalysed by galactokinase: CBE89_04730, CBE89_10645.
2. alpha-D-Galactose 1-phosphate <=> UDP-alpha-D-galactose. UDP-glucose + alpha-D-Galactose 1-phosphate <=> D-Glucose 1-phosphate + UDP-alpha-D-galactose (R00955, EC 2.7.7.12). Catalysed by UDPglucose--hexose-1-phosphate uridylyltransferase: CBE89_10650.

[Reaction sequence 5]
1. UDP-glucose <=> UDP-alpha-D-galactose (R00291, EC 5.1.3.2). Catalysed by UDP-glucose 4-epimerase: CBE89_06085.
2. UDP-alpha-D-galactose <=> UDP-alpha-D-galactofuranose (R00505, EC 5.4.99.9). Catalysed by UDP-galactopyranose mutase: CBE89_02065.

[Further reactions]
- UDP-glucose => UDP-glucuronate. UDP-glucose + H2O + 2 NAD+ <=> UDP-glucuronate + 2 NADH + 2 H+ (R00286, EC 1.1.1.22). Catalysed by UDPglucose 6-dehydrogenase: CBE89_02265.
- D-Glucosamine 6-phosphate => D-Fructose 6-phosphate. D-Glucosamine 6-phosphate + H2O <=> D-Fructose 6-phosphate + Ammonia (R00765, EC 3.5.99.6). Catalysed by glucosamine-6-phosphate deaminase: CBE89_12520.
- UDP-N-acetyl-alpha-D-glucosamine <=> UDP-N-acetyl-D-mannosamine (R00420, EC 5.1.3.14). Catalysed by UDP-N-acetylglucosamine 2-epimerase (non-hydrolysing): CBE89_04445.
- N-Acetyl-D-glucosamine 6-phosphate => D-Glucosamine 6-phosphate. N-Acetyl-D-glucosamine 6-phosphate + H2O <=> D-Glucosamine 6-phosphate + Acetate (R02059, EC 3.5.1.25). Catalysed by N-acetylglucosamine-6-phosphate deacetylase: CBE89_12525.
- N-Acetyl-D-glucosamine => N-Acetyl-D-glucosamine 6-phosphate. Protein N(pi)-phospho-L-histidine + N-Acetyl-D-glucosamine <=> Protein histidine + N-Acetyl-D-glucosamine 6-phosphate (R05199, EC 2.7.1.193). Catalysed by N-acetylglucosamine PTS system EIICBA or EIICB component: CBE89_12515.
- Chitobiose => N-Acetyl-D-glucosamine. Chitobiose + H2O <=> 2 N-Acetyl-D-glucosamine (R00022, EC 3.2.1.52). Catalysed by beta-N-acetylhexosaminidase: CBE89_02210.
- alpha-D-Glucose 6-phosphate <=> beta-D-Fructose 6-phosphate (R02740, EC 5.3.1.9). Catalysed by glucose-6-phosphate isomerase: CBE89_09520.
- alpha-D-Glucose 6-phosphate <=> D-Fructose 6-phosphate (R13199, EC 5.3.1.9). Catalysed by glucose-6-phosphate isomerase: CBE89_09520.
- D-Glucose 1-phosphate <=> ADP-glucose. ATP + D-Glucose 1-phosphate <=> Diphosphate + ADP-glucose (R00948, EC 2.7.7.27). Catalysed by glucose-1-phosphate adenylyltransferase: CBE89_08585.
- D-Glucose 1-phosphate => dTDP-glucose. dTTP + D-Glucose 1-phosphate <=> Diphosphate + dTDP-glucose (R02328, EC 2.7.7.24). Catalysed by glucose-1-phosphate thymidylyltransferase: CBE89_12490.
- UDP-glucose => UDP-6-sulfoquinovose. UDP-glucose + Sulfite <=> UDP-6-sulfoquinovose + H2O (R05775, EC 3.13.1.1). Catalysed by UDP-sulfoquinovose synthase: CBE89_09210.
- UDP-L-arabinose <=> UDP-L-arabinofuranose (R09009, EC 5.4.99.9). Catalysed by UDP-galactopyranose mutase: CBE89_02065.
- D-Fructose => D-Fructose 6-phosphate. ATP + D-Fructose <=> ADP + D-Fructose 6-phosphate (R00760, EC 2.7.1.4). Catalysed by fructokinase: CBE89_11615.

This pathway is Amino sugar and nucleotide sugar metabolism - Corynebacterium striatum.
KEGG pathway cstr00520
Class: Metabolism > Glycan biosynthesis and metabolism

[Modules complete in this genome]
- UDP-Glc biosynthesis, Glc => UDP-Glc (M00549)
- UDP-Gal biosynthesis, Gal => UDP-Gal (M00554)
- UDP-GlcNAc biosynthesis, prokaryotes, Fru-6P => UDP-GlcNAc (M00909)
- UDP-MurNAc biosynthesis, Fru-6P => UDP-MurNAc (M00995)
- UDP-Galf biosynthesis, UDP-Glc => UDP-Galf (M01004)
- GDP-Man biosynthesis, Fru-6P => GDP-Man (M01000)
